Organism: Lotus japonicus
Source: MapMan bin assignment (MapMan store resource 543)

Genes assigned to this bin (1):
- lotjagi6g1v0029500

MapMan bin: Vesicle trafficking > retrograde trafficking > protein cargo receptor activities > cargo receptor (ERV-B)
Identifier: 22.2.2.2
Parent bin: Vesicle trafficking > retrograde trafficking > protein cargo receptor activities
